Organism: Erigeron canadensis
Source: MapMan bin assignment (PLAZA 5.0)

Genes assigned to this bin (2):
- ECA232G2061
- ECA247G1529

MapMan bin: Protein translocation > chloroplast > inner envelope TIC translocation system > AAA-ATPase motor complex > malate dehydrogenase component
Identifier: 23.1.3.4.3
Parent bin: Protein translocation > chloroplast > inner envelope TIC translocation system > AAA-ATPase motor complex
